# Coenzyme metabolism > iron-sulfur cluster assembly machinery > plastidial SUF system > assembly phase > SUF-BCD scaffold complex

Organism: Secale cereale
Source: MapMan bin assignment (PLAZA 5.0)

Coenzyme metabolism > iron-sulfur cluster assembly machinery > plastidial SUF system > assembly phase > SUF-BCD scaffold complex > component SUF-B (1):
GWHGASIY000029

Coenzyme metabolism > iron-sulfur cluster assembly machinery > plastidial SUF system > assembly phase > SUF-BCD scaffold complex > component SUF-C (1):
- GWHGASIY019990

Coenzyme metabolism > iron-sulfur cluster assembly machinery > plastidial SUF system > assembly phase > SUF-BCD scaffold complex > component SUF-D (3):
- GWHGASIY015485
- GWHGASIY043439
- GWHGASIY012387

Identifier: 7.11.1.1.1
Parent bin: Coenzyme metabolism > iron-sulfur cluster assembly machinery > plastidial SUF system > assembly phase
Child terms with annotated genes: Coenzyme metabolism > iron-sulfur cluster assembly machinery > plastidial SUF system > assembly phase > SUF-BCD scaffold complex > component SUF-B (1); Coenzyme metabolism > iron-sulfur cluster assembly machinery > plastidial SUF system > assembly phase > SUF-BCD scaffold complex > component SUF-C (1); Coenzyme metabolism > iron-sulfur cluster assembly machinery > plastidial SUF system > assembly phase > SUF-BCD scaffold complex > component SUF-D (3)
